Reactions with no subsystem in Methanococcus maripaludis C7
Subsystem of KBase model GCF_000017225.1, a genome-scale metabolic model of Methanococcus maripaludis C7. It holds 145 reactions and 64 genes.

reaction | equation | compartment | EC | gene rule | PMID
rxn05250_c0: FACOAL160(ISO) | ATP + CoA + fa6 -> PPi + AMP + fa6coa | cytosol | 6.2.1.3 | MMARC7_RS08165 | -
rxn00973_c0: citrate hydroxymutase | Citrate <-> Isocitrate | cytosol | 4.2.1.3 | MMARC7_RS03680 | -
rxn13783_c0: DNA replication | -> DNA replication | cytosol | - | MMARC7_RS04490 and MMARC7_RS00300 and MMARC7_RS01025 and MMARC7_RS02695 and MMARC7_RS03880 and MMARC7_RS03260 and MMARC7_RS08315 and MMARC7_RS07240 and MMARC7_RS01085 | -
bio1_biomass: GramNegativeBiomass auto biomass | 35.5403 H2O + 40.1102 ATP + 0.00309647 NAD + 0.00309647 NADP + 0.00309647 CoA + 0.00309647 FAD + 0.00309647 Pyridoxal phosphate + 0.00309647 S-Adenosyl-L-methionine + 0.219088 L-Glutamate + 0.00309647 Heme + 0.00309647 Mn2+ + 0.50987 Glycine + 0.00309647 Zn2+ + 0.427934 L-Alanine + 0.135407 GTP + 0.285438 L-Lysine + 0.200831 L-Aspartate + 0.00309647 GSH + 0.00309647 Sulfate + 0.246697 L-Arginine + 0.0841036 CTP + 0.219088 L-Glutamine + 0.179456 L-Serine + 0.00309647 TPP + 0.00309647 Cu2+ + 0.127801 L-Methionine + 0.0908319 UTP + 0.00309647 Ca2+ + 0.0472019 L-Tryptophan + 0.154519 L-Phenylalanine + 0.120677 L-Tyrosine + 0.0761465 L-Cysteine + 0.00309647 Tetrahydrofolate + 0.00309647 Cl- + 0.375389 L-Leucine + 0.0213753 dATP + 0.00309647 Putrescine + 0.0792636 L-Histidine + 0.184355 L-Proline + 0.200831 L-Asparagine + 0.00309647 Co2+ + 0.352233 L-Valine + 0.211073 L-Threonine + 0.00309647 Calomide + 0.00309647 10-Formyltetrahydrofolate + 0.00309647 K+ + 0.00309647 Riboflavin + 0.0106716 dGTP + 0.00309647 Mg + 0.00309647 Spermidine + 0.241799 L-Isoleucine + 0.00309647 5-Methyltetrahydrofolate + 0.0106716 dCTP + 0.0213753 TTP + 0.00309647 Siroheme + 0.0250106 Bactoprenyl diphosphate + 0.00309647 Fe2+ + 0.00309647 fe3 + 0.00309647 ACP + 0.00309647 2-Demethylmenaquinone 8 + 0.0250106 core oligosaccharide lipid A + 0.00309647 Menaquinone 8 + 0.010648 phosphatidylethanolamine dioctadecanoyl + 0.010648 Phosphatidylglycerol dioctadecanoyl + 0.00309647 Ubiquinone-8 + 0.0250106 Peptidoglycan polymer (n subunits) + 0.010648 Diisoheptadecanoylphosphatidylethanolamine + 0.010648 Dianteisoheptadecanoylphosphatidylethanolamine + 0.010648 Diisoheptadecanoylphosphatidylglycerol + 0.010648 Dianteisoheptadecanoylphosphatidylglycerol + 0.010648 Stearoylcardiolipin (B. subtilis) + 0.010648 Isoheptadecanoylcardiolipin (B. subtilis) + 0.010648 Anteisoheptadecanoylcardiolipin (B. subtilis) + Protein biosynthesis + DNA replication + RNA transcription -> 40 ADP + 39.9969 Phosphate + 0.484612 PPi + 40 H+ + 0.00309647 Dimethylbenzimidazole + 0.00309647 Cobinamide + Biomass + 0.00309647 apo-ACP + 0.0250106 Peptidoglycan polymer (n-1 subunits) | cytosol | - | - | -
rxn10199_c0: Peptidoglycan subunit synthesis | Undecaprenyl-diphospho-N-acetylmuramoyl--N-acetylglucosamine-L-ala-D-glu-meso-2-6-diaminopimeloyl-D-ala-D-ala + Peptidoglycan polymer (n-1 subunits) -> Bactoprenyl diphosphate + Peptidoglycan polymer (n subunits) | cytosol | - | - | -
rxn10270_c0: isohexadecanoyl-Phosphatidylglycerophosphate phosphohydrolase | H2O + Diisohexadecanoylphosphatidylglycerophosphate -> Phosphate + H+ + Diisohexadecanoylphosphatidylglycerol | cytosol | 3.1.3.27 | MMARC7_RS04455 | -
rxn12637_c0: aminopeptidase | H2O + gly-asp-L <-> Glycine + L-Aspartate | cytosol | 3.4.13.18 | MMARC7_RS03500 or MMARC7_RS02280 | -
rxn12846_c0: Gly-Phe aminopeptidase | H2O + Gly-Phe <-> Glycine + L-Phenylalanine | cytosol | 3.4.11.2 | MMARC7_RS03500 or MMARC7_RS02280 | -
rxn12641_c0: aminopeptidase | H2O + L-alanylglycine <-> Glycine + L-Alanine | cytosol | 3.4.13.18 | MMARC7_RS03500 or MMARC7_RS02280 | -
rxn12847_c0: Gly-Try aminopeptidase | H2O + Gly-Tyr <-> Glycine + L-Tyrosine | cytosol | 3.4.11.2 | MMARC7_RS03500 or MMARC7_RS02280 | -
rxn12646_c0: aminopeptidase | H2O + Gly-Gln <-> Glycine + L-Glutamine | cytosol | 3.4.13.18 | MMARC7_RS03500 or MMARC7_RS02280 | -
rxn12844_c0: Gly-Cys aminopeptidase | H2O + Gly-Cys <-> Glycine + L-Cysteine | cytosol | 3.4.11.2 | MMARC7_RS03500 or MMARC7_RS02280 | -
rxn12634_c0: methionyl aminopeptidase | H2O + gly-glu-L <-> L-Glutamate + Glycine | cytosol | - | MMARC7_RS03500 or MMARC7_RS02280 | -
rxn12640_c0: methionyl aminopeptidase | H2O + ala-L-glu-L <-> L-Glutamate + L-Alanine | cytosol | - | MMARC7_RS03500 or MMARC7_RS02280 | -
rxn02339_c0: 4-Hydroxy-L-glutamate:2-oxoglutarate aminotransferase | 2-Oxoglutarate + 4-Hydroxy-L-glutamate <-> L-Glutamate + 4-Hydroxy-2-oxoglutarate | cytosol | 2.6.1.23 | MMARC7_RS01645 and MMARC7_RS03255 and MMARC7_RS05645 | -
rxn12644_c0: methionyl aminopeptidase | H2O + ala-L-Thr-L <-> L-Alanine + L-Threonine | cytosol | - | MMARC7_RS03500 or MMARC7_RS02280 | -
rxn12639_c0: aminopeptidase | H2O + Ala-Gln <-> L-Alanine + L-Glutamine | cytosol | 3.4.13.18 | MMARC7_RS03500 or MMARC7_RS02280 | -
rxn12633_c0: aminopeptidase | H2O + ala-L-asp-L <-> L-Alanine + L-Aspartate | cytosol | 3.4.13.18 | MMARC7_RS03500 or MMARC7_RS02280 | -
rxn12642_c0: aminopeptidase | H2O + Ala-His <-> L-Alanine + L-Histidine | cytosol | 3.4.13.18 | MMARC7_RS03500 or MMARC7_RS02280 | -
rxn12636_c0: methionyl aminopeptidase | H2O + H+ + met-L-ala-L <-> L-Alanine + L-Methionine | cytosol | - | MMARC7_RS03500 or MMARC7_RS02280 | -
rxn12635_c0: aminopeptidase | H2O + Gly-Met <-> Glycine + L-Methionine | cytosol | 3.4.13.18 | MMARC7_RS03500 or MMARC7_RS02280 | -
rxn12845_c0: Gly-Leu aminopeptidase | H2O + Gly-Leu <-> Glycine + L-Leucine | cytosol | 3.4.11.2 | MMARC7_RS03500 or MMARC7_RS02280 | -
rxn12645_c0: methionyl aminopeptidase | H2O + gly-asn-L <-> Glycine + L-Asparagine | cytosol | - | MMARC7_RS03500 or MMARC7_RS02280 | -
rxn13847_c0: Threonine dehydrogenase | CoA + L-Threonine -> Acetyl-CoA + Glycine + H2 | cytosol | - | - | -
rxn05938_c0: pyruvate ferredoxin oxidoreductase | CO2 + Acetyl-CoA + H+ + Reducedferredoxin <-> CoA + Pyruvate + Oxidizedferredoxin | cytosol | 1.2.7.1 | MMARC7_RS03815 or MMARC7_RS03790 or MMARC7_RS03800 or MMARC7_RS03805 or MMARC7_RS03810 or MMARC7_RS03795 | -
rxn02185_c0: 2-Acetolactate pyruvate-lyase (carboxylating) | TPP + ALCTT <-> Pyruvate + 2-Hydroxyethyl-ThPP | cytosol | 2.2.1.6 | MMARC7_RS08600 and MMARC7_RS08605 | -
rxn03194_c0: (S)-2-Aceto-2-hydroxybutanoate pyruvate-lyase (carboxylating) | 2-Oxobutyrate + 2-Hydroxyethyl-ThPP <-> TPP + 2-Aceto-2-hydroxybutanoate | cytosol | 2.2.1.6 | MMARC7_RS08605 and MMARC7_RS08600 | -
rxn10225_c0: isohexadecanoyl-phosphatidate cytidylyltransferase | CTP + 1,2-diisohexadecanoyl-sn-glycerol 3-phosphate <-> PPi + H+ + CDP-1,2-diisohexadecanoylglycerol | cytosol | 2.7.7.41 | MMARC7_RS04965 | -
rxn10231_c0: isohexadecanoyl-CDPdiacylglycerol-serine O-phosphatidyltransferase | L-Serine + CDP-1,2-diisohexadecanoylglycerol -> CMP + 2 H+ + Diisohexadecanoylphosphatidylserine | cytosol | 2.7.8.8 | MMARC7_RS02120 | -
rxn11940_c0: rxn11940 | H2O + NAD + Mg-Protoporphyrin IX 13-monomethyl ester <-> NADH + H+ + 13(1)-Hydroxy-Mg-protoporphyrin IX 13-monomethyl ester | cytosol | - | MMARC7_RS03035 | -
rxn11941_c0: rxn11941 | NAD + 13(1)-Hydroxy-Mg-protoporphyrin IX 13-monomethyl ester <-> NADH + H+ + 13(1)-Oxo-Mg-protoporphyrin IX 13-monomethyl ester | cytosol | - | MMARC7_RS03035 | -
rxn11942_c0: rxn11942 | NAD + 13(1)-Oxo-Mg-protoporphyrin IX 13-monomethyl ester <-> NADH + 2 H+ + Divinylprotochlorophyllide | cytosol | - | MMARC7_RS03035 | -
rxn02113_c0: 2-Acetolactate carboxy-lyase | H+ + ALCTT -> CO2 + ACTN | cytosol | 4.1.1.5 | MMARC7_RS08410 | -
rxn10060_c0: NAD kinase (dTTP) | NAD + TTP <-> NADP + H+ + dTDP | cytosol | 2.7.1.23 | MMARC7_RS03725 | -
rxn12638_c0: methionyl aminopeptidase | H2O + gly-pro-L -> Glycine + L-Proline | cytosol | - | MMARC7_RS03500 or MMARC7_RS02280 | -
rxn05248_c0: FACOAL150(anteiso) | ATP + CoA + fa4 -> PPi + AMP + fa4coa | cytosol | 6.2.1.3 | MMARC7_RS08165 | -
rxn10222_c0: isotetradecanoyl-phosphatidate cytidylyltransferase | CTP + 1,2-diisotetradecanoyl-sn-glycerol 3-phosphate <-> PPi + H+ + CDP-1,2-diisotetradecanoylglycerol | cytosol | 2.7.7.41 | MMARC7_RS04965 | -
rxn10228_c0: isotetradecanoyl-CDPdiacylglycerol-serine O-phosphatidyltransferase | L-Serine + CDP-1,2-diisotetradecanoylglycerol -> CMP + 2 H+ + Diisotetradecanoylphosphatidylserine | cytosol | 2.7.8.8 | MMARC7_RS02120 | -
rxn05229_c0: NCAIR synthetase and NCAIR mutase | ATP + H2CO3 + AIR -> ADP + Phosphate + H+ + 5'-Phosphoribosyl-4-carboxy-5-aminoimidazole | cytosol | - | MMARC7_RS06640 | -
rxn09997_c0: 4-amino-5-hydroxymethyl-2-methylpyrimidine synthetase | H2O + AIR <-> 0.5 O2 + Phosphate + H+ + Glycolaldehyde + Toxopyrimidine | cytosol | - | MMARC7_RS06150 | -
rxn13784_c0: RNA transcription | -> RNA transcription | cytosol | - | MMARC7_RS06840 and MMARC7_RS03930 | -
rxn12643_c0: aminopeptidase | H2O + Ala-Leu -> L-Alanine + L-Leucine | cytosol | 3.4.13.18 | MMARC7_RS03500 or MMARC7_RS02280 | -
rxn05251_c0: FACOAL170(anteiso) | ATP + CoA + fa12 -> PPi + AMP + fa12coa | cytosol | 6.2.1.3 | MMARC7_RS08165 | -
rxn10206_c0: anteisoheptadecanoyl-glycerol-3-phosphate O-acyltransferase | Glycerol-3-phosphate + fa12coa -> CoA + 1-anteisoheptadecanoyl-sn-glycerol 3-phosphate | cytosol | 2.3.1.15 | - | -
rxn10215_c0: anteisoheptadecanoyl-1-acylglycerol-3-phosphate O-acyltransferase | fa12coa + 1-anteisoheptadecanoyl-sn-glycerol 3-phosphate -> CoA + H+ + 1,2-dianteisoheptadecanoyl-sn-glycerol 3-phosphate | cytosol | 2.3.1.51 | - | -
rxn10221_c0: anteisoheptadecanoyl-phosphatidate cytidylyltransferase | CTP + 1,2-dianteisoheptadecanoyl-sn-glycerol 3-phosphate <-> PPi + H+ + CDP-1,2-dianteisoheptadecanoylglycerol | cytosol | 2.7.7.41 | MMARC7_RS04965 | -
rxn10227_c0: anteisoheptadecanoyl-CDPdiacylglycerol-serine O-phosphatidyltransferase | L-Serine + CDP-1,2-dianteisoheptadecanoylglycerol -> CMP + 2 H+ + Dianteisoheptadecanoylphosphatidylserine | cytosol | 2.7.8.8 | MMARC7_RS02120 | -
rxn10233_c0: anteisoheptadecanoyl-phosphatidylserine decarboxylase | 2 H+ + Dianteisoheptadecanoylphosphatidylserine -> CO2 + Dianteisoheptadecanoylphosphatidylethanolamine | cytosol | 4.1.1.65 | - | -
rxn10260_c0: anteisoheptadecanoyl-CDPdiacylglycerol:sn-glycerol-3-phosphate 3-phosphatidyltransferase | Glycerol-3-phosphate + CDP-1,2-dianteisoheptadecanoylglycerol -> CMP + Dianteisoheptadecanoylphosphatidylglycerophosphate | cytosol | 2.7.8.5 | - | -
rxn10266_c0: anteisoheptadecanoyl-Phosphatidylglycerophosphate phosphohydrolase | H2O + Dianteisoheptadecanoylphosphatidylglycerophosphate -> Phosphate + H+ + Dianteisoheptadecanoylphosphatidylglycerol | cytosol | 3.1.3.27 | MMARC7_RS04455 | -
rxn10338_c0: anteisoheptadecanoyl-cardiolipin synthase | 2 Dianteisoheptadecanoylphosphatidylglycerol -> Glycerol + Anteisoheptadecanoylcardiolipin (B. subtilis) | cytosol | - | - | -
rxn13782_c0: Protein biosynthesis | -> Protein biosynthesis | cytosol | - | MMARC7_RS08215 and MMARC7_RS06545 and MMARC7_RS01275 and MMARC7_RS04390 and MMARC7_RS07305 and MMARC7_RS08850 and MMARC7_RS03840 and MMARC7_RS01350 and MMARC7_RS07215 and MMARC7_RS04380 and MMARC7_RS02530 and MMARC7_RS03655 and MMARC7_RS03760 and MMARC7_RS01585 and MMARC7_RS04265 and MMARC7_RS00975 and MMARC7_RS06855 and MMARC7_RS08260 | -
rxn10224_c0: anteisopentadecanoyl-phosphatidate cytidylyltransferase | CTP + 1,2-dianteisopentadecanoyl-sn-glycerol 3-phosphate <-> PPi + H+ + CDP-1,2-dianteisopentadecanoylglycerol | cytosol | 2.7.7.41 | MMARC7_RS04965 | -
rxn10230_c0: anteisopentadecanoyl-CDPdiacylglycerol-serine O-phosphatidyltransferase | L-Serine + CDP-1,2-dianteisopentadecanoylglycerol -> CMP + 2 H+ + Dianteisopentadecanoylphosphatidylserine | cytosol | 2.7.8.8 | MMARC7_RS02120 | -
rxn10269_c0: anteisopentadecanoyl-Phosphatidylglycerophosphate phosphohydrolase | H2O + Dianteisopentadecanoylphosphatidylglycerophosphate -> Phosphate + H+ + Dianteisopentadecanoylphosphatidylglycerol | cytosol | 3.1.3.27 | MMARC7_RS04455 | -
rxn02187_c0: 2-Acetolactate methylmutase | ALCTT <-> 2-Oxo-3-hydroxyisovalerate | cytosol | 5.4.99.3 | MMARC7_RS08630 | -
rxn04132_c0: rxn04132 | H2O + 5-Hydroxyisourate -> CO2 + H+ + (R)-Allantoin | cytosol | - | - | -
rxn05247_c0: FACOAL140(ISO) | ATP + CoA + fa1 -> PPi + AMP + fa1coa | cytosol | 6.2.1.3 | MMARC7_RS08165 | -
rxn10267_c0: isotetradecanoyl-Phosphatidylglycerophosphate phosphohydrolase | H2O + Diisotetradecanoylphosphatidylglycerophosphate -> Phosphate + H+ + Diisotetradecanoylphosphatidylglycerol | cytosol | 3.1.3.27 | MMARC7_RS04455 | -
rxn12206_c0: malonate carboxy-lyase (biotin-independent/biotin-dependent) | H+ + Malonate -> CO2 + Acetate | cytosol | 4.1.1.88, 4.1.1.89 | MMARC7_RS06295 | -
rxn05252_c0: FACOAL170(ISO) | ATP + CoA + fa11 -> PPi + AMP + fa11coa | cytosol | 6.2.1.3 | MMARC7_RS08165 | -
rxn10214_c0: isoheptadecanoyl-1-acylglycerol-3-phosphate O-acyltransferase | fa11coa + 1-isoheptadecanoyl-sn-glycerol 3-phosphate -> CoA + H+ + 1,2-diisoheptadecanoyl-sn-glycerol 3-phosphate | cytosol | 2.3.1.51 | - | -
rxn10220_c0: isoheptadecanoyl-phosphatidate cytidylyltransferase | CTP + 1,2-diisoheptadecanoyl-sn-glycerol 3-phosphate <-> PPi + H+ + CDP-1,2-diisoheptadecanoylglycerol | cytosol | 2.7.7.41 | MMARC7_RS04965 | -
rxn10226_c0: isoheptadecanoyl-CDPdiacylglycerol-serine O-phosphatidyltransferase | L-Serine + CDP-1,2-diisoheptadecanoylglycerol -> CMP + 2 H+ + Diisoheptadecanoylphosphatidylserine | cytosol | 2.7.8.8 | MMARC7_RS02120 | -
rxn10232_c0: isoheptadecanoyl-phosphatidylserine decarboxylase | 2 H+ + Diisoheptadecanoylphosphatidylserine -> CO2 + Diisoheptadecanoylphosphatidylethanolamine | cytosol | 4.1.1.65 | - | -
rxn10259_c0: isoheptadecanoyl-CDPdiacylglycerol:sn-glycerol-3-phosphate 3-phosphatidyltransferase | Glycerol-3-phosphate + CDP-1,2-diisoheptadecanoylglycerol -> CMP + Diisoheptadecanoylphosphatidylglycerophosphate | cytosol | 2.7.8.5 | - | -
rxn10265_c0: isoheptadecanoyl-Phosphatidylglycerophosphate phosphohydrolase | H2O + Diisoheptadecanoylphosphatidylglycerophosphate -> Phosphate + H+ + Diisoheptadecanoylphosphatidylglycerol | cytosol | 3.1.3.27 | MMARC7_RS04455 | -
rxn10337_c0: isoheptadecanoyl-cardiolipin synthase | 2 Diisoheptadecanoylphosphatidylglycerol -> Glycerol + Isoheptadecanoylcardiolipin (B. subtilis) | cytosol | - | - | -
rxn10205_c0: isoheptadecanoyl-glycerol-3-phosphate O-acyltransferase | Glycerol-3-phosphate + fa11coa -> CoA + 1-isoheptadecanoyl-sn-glycerol 3-phosphate | cytosol | 2.3.1.15 | - | -
rxn00558_c0: D-glucose-6-phosphate aldose-ketose-isomerase | D-glucose-6-phosphate <-> D-fructose-6-phosphate | cytosol | 5.3.1.9 | MMARC7_RS02740 | -
rxn05249_c0: FACOAL150(ISO) | ATP + CoA + fa3 -> PPi + AMP + fa3coa | cytosol | 6.2.1.3 | MMARC7_RS08165 | -
rxn10223_c0: isopentadecanoyl-phosphatidate cytidylyltransferase | CTP + 1,2-diisopentadecanoyl-sn-glycerol 3-phosphate <-> PPi + H+ + CDP-1,2-diisopentadecanoylglycerol | cytosol | 2.7.7.41 | MMARC7_RS04965 | -
rxn10229_c0: isopentadecanoyl-CDPdiacylglycerol-serine O-phosphatidyltransferase | L-Serine + CDP-1,2-diisopentadecanoylglycerol -> CMP + 2 H+ + Diisopentadecanoylphosphatidylserine | cytosol | 2.7.8.8 | MMARC7_RS02120 | -
rxn01241_c0: Dihydrolipoamide:NAD+ oxidoreductase | NAD + Dihydrolipoamide <-> NADH + H+ + Lipoamide | cytosol | 1.8.1.4 | MMARC7_RS02945 | -
rxn11938_c0: Formylmethanofuran:(NAD) oxidoreductase | H2O + NAD + Formylmethanofuran -> NADH + CO2 + Methanofuran | cytosol | 1.2.99.5 | (MMARC7_RS02490 and MMARC7_RS02500) or (MMARC7_RS02495 and MMARC7_RS07890) or MMARC7_RS07895 | -
rxn05740_c0: 1,4-alpha-glucan-branching enzyme | Phosphate + Glycogen <-> Glucose-1-phosphate + glycogen(n-1) | cytosol | - | MMARC7_RS02360 | -
rxn04133_c0: rxn04133 | H2O + 5-Hydroxyisourate -> CO2 + H+ + Allantoin | cytosol | - | - | -
rxn09296_c0: hydrogen peroxide reductase (thioredoxin) | H2O2 + trdrd -> 2 H2O + trdox | cytosol | 1.11.1.- | MMARC7_RS04600 | -
rxn10268_c0: isopentadecanoyl-Phosphatidylglycerophosphate phosphohydrolase | H2O + Diisopentadecanoylphosphatidylglycerophosphate -> Phosphate + H+ + Diisopentadecanoylphosphatidylglycerol | cytosol | 3.1.3.27 | MMARC7_RS04455 | -
rxn12220_c0: coproporphyrinogen oxidase | 2 O2 + 2 H+ + CoproporphyrinogenIII -> 2 CO2 + 2 H2O2 + ProtoporphyrinogenIX | cytosol | - | - | -
rxn00125_c0: S-Adenosyl-L-methionine hydrolase | H+ + 5-Methylthioadenosine + L-Homoserine -> H2O + S-Adenosyl-L-methionine | cytosol | 3.3.1.2 | - | -
rxn11944_c0: Methyltransferase | S-Adenosyl-L-methionine + Tetrahydropteroyltri-L-glutamate -> S-Adenosyl-homocysteine + H+ + 5-Methyltetrahydropteroyltri-L-glutamate | cytosol | 2.1.1.- | MMARC7_RS07235 | -
rxn12060_c0: rxn12060 | 2 S-Adenosyl-homocysteine + 2 H+ + Theophylline -> 2 S-Adenosyl-L-methionine + XAN | cytosol | - | - | -
rxn12239_c0: 4-hydroxy-benzyl-alcohol dehydrogenase | NAD + 4-Hydroxy-benzylalcohol -> NADH + H+ + p-Hydroxybenzaldehyde | cytosol | - | - | -
rxn04675_c0: menaquinone biosynthesis protein-related | 2-Oxoglutarate + H+ + Isochorismate -> CO2 + Pyruvate + SHCHC | cytosol | 2.5.1.64, 4.1.1.71, 4.1.3.- | - | -
rxn00905_c0: 2-dehydropantoate formaldehyde-lyase (3-methyl-2-oxobutanoate-forming) | Formaldehyde + 3-Methyl-2-oxobutanoate -> 2-Dehydropantoate | cytosol | 2.1.2.11, 4.1.2.12 | - | -
rxn13846_c0: (3R)-3-Hydroxypalmitoyl-[acyl-carrier-protein] hydro-lyase | H2O + Tetradecenoyl-ACP -> HMA | cytosol | - | - | -
rxn10336_c0: stearoyl-cardiolipin synthase | 2 Phosphatidylglycerol dioctadecanoyl -> Glycerol + Stearoylcardiolipin (B. subtilis) | cytosol | - | - | -
rxn11937_c0: Nitrogen:(NAD) oxidoreductase (N2O-forming) | H2O + NAD + N2 -> NADH + H+ + Nitrous oxide | cytosol | 1.7.99.6 | - | -
rxn12008_c0: rxn12008 | Isopentenyldiphosphate + all-trans-Heptaprenyl diphosphate -> PPi + H+ + Farnesylfarnesylgeraniol | cytosol | 2.5.1.- | - | -
rxn12224_c0: 2-octaprenyl-6-methoxyphenol hydroxylase | O2 + 2-Octaprenyl-6-methoxyphenol -> H2O + 2-Octaprenyl-6-methoxy-1,4-benzoquinone | cytosol | - | - | -
rxn13150_c0: 5-formyltetrahydrofolate cyclo-ligase | 2 H2O + ATP + 10-Formyltetrahydrofolate -> O2 + ADP + Phosphate + H+ + 5-Methyltetrahydrofolate | cytosol | - | - | -
rxn00399_c0: L-Arginine,NADPH:oxygen oxidoreductase (nitric-oxide-forming) | 2 H2O + NADP + H+ + 2 Citrulline + 2 NO -> NADPH + 3 O2 + 2 L-Arginine | cytosol | 1.14.13.39 | - | -
rxn05379_c0: 12-methyl-tetra-decanoyl-ACP:malonyl-[acyl-carrier-protein] C-acyltransferase (decarboxylating) | Malonyl-acyl-carrierprotein- + 12-methyl-tetra-decanoyl-ACP -> CO2 + ACP + 14-methyl-3-oxo-hexa-decanoyl-ACP | cytosol | 2.3.1.0 | - | -
rxn05383_c0: 3-methylbutanoyl-CoA:[acyl-carrier-protein] transferase | Isovaleryl-CoA + ACP -> CoA + H+ + isovaleryl-ACP | cytosol | 2.3.1.0 | - | -
rxn05384_c0: 3-methylbutanoyl-ACP:malonyl-[acyl-carrier-protein] C-acyltransferase (decarboxylating) | Malonyl-acyl-carrierprotein- + isovaleryl-ACP -> CO2 + ACP + 5-methyl-3-oxo-hexanoyl-ACP | cytosol | 2.3.1.0 | - | -
rxn05358_c0: 2-methylbutanoyl-CoA:[acyl-carrier-protein] transferase | 2-Methylbutyryl-CoA + ACP -> CoA + H+ + 2-methylbutyryl-ACP | cytosol | 2.3.1.0 | - | -
rxn05359_c0: 4-methyl-3-oxo-hexanoyl-ACP:malonyl-[acyl-carrier-protein] C-acyltransferase (decarboxylating) | Malonyl-acyl-carrierprotein- + 2-methylbutyryl-ACP -> CO2 + ACP + 4-methyl-3-oxo-hexanoyl-ACP | cytosol | 2.3.1.0 | - | -
rxn05360_c0: 4-methyl-3-oxo-hexanoyl-ACP:NADP+ oxidoreductase | NADPH + H+ + 4-methyl-3-oxo-hexanoyl-ACP -> NADP + 4-methyl-3-hydroxy-hexanoyl-ACP | cytosol | 1.1.1.0 | - | -
rxn05361_c0: 4-methyl-3-hydroxy-hexanoyl-ACP hydro-lyase | 4-methyl-3-hydroxy-hexanoyl-ACP -> H2O + 4-methyl-trans-hex-2-enoyl-ACP | cytosol | 4.2.1.0 | - | -
rxn05433_c0: 4-methyl-trans-hex-2-enoyl-ACP:NAD+ oxidoreductase (A-specific) | NADH + H+ + 4-methyl-trans-hex-2-enoyl-ACP -> NAD + 4-methyl-hexanoyl-ACP | cytosol | 1.3.1.0 | - | -
rxn05363_c0: 4-methyl-hexanoyl-ACP:malonyl-[acyl-carrier-protein] C-acyltransferase (decarboxylating) | Malonyl-acyl-carrierprotein- + 4-methyl-hexanoyl-ACP -> CO2 + ACP + 6-methyl-3-oxo-octanoyl-ACP | cytosol | 2.3.1.0 | - | -
rxn05364_c0: 6-methyl-3-oxo-octanoyl-ACP:NADP+ oxidoreductase | NADPH + H+ + 6-methyl-3-oxo-octanoyl-ACP -> NADP + 6-methyl-3-hydroxy-octanoyl-ACP | cytosol | 1.1.1.0 | - | -
rxn05365_c0: 6-methyl-3-hydroxy-octanoyl-ACP hydro-lyase | 6-methyl-3-hydroxy-octanoyl-ACP -> H2O + 6-methyl-trans-oct-2-enoyl-ACP | cytosol | 4.2.1.0 | - | -
rxn05434_c0: 6-methyl-trans-oct-2-enoyl-ACP:NAD+ oxidoreductase (A-specific) | NADH + H+ + 6-methyl-trans-oct-2-enoyl-ACP -> NAD + 6-methyl-octanoyl-ACP | cytosol | 1.3.1.0 | - | -
rxn05367_c0: 6-methyl-octanoyl-ACP:malonyl-[acyl-carrier-protein] C-acyltransferase (decarboxylating) | Malonyl-acyl-carrierprotein- + 6-methyl-octanoyl-ACP -> CO2 + ACP + 8-methyl-3-oxo-decanoyl-ACP | cytosol | 2.3.1.0 | - | -
rxn05368_c0: 8-methyl-3-oxo-decanoyl-ACP:NADP+ oxidoreductase | NADPH + H+ + 8-methyl-3-oxo-decanoyl-ACP -> NADP + 8-methyl-3-hydroxy-decanoyl-ACP | cytosol | 1.1.1.0 | - | -
rxn05369_c0: 8-methyl-3-hydroxy-decanoyl-ACP hydro-lyase | 8-methyl-3-hydroxy-decanoyl-ACP -> H2O + 8-methyl-trans-dec-2-enoyl-ACP | cytosol | 4.2.1.0 | - | -
rxn05435_c0: 8-methyl-trans-dec-2-enoyl-ACP:NAD+ oxidoreductase (A-specific) | NADH + H+ + 8-methyl-trans-dec-2-enoyl-ACP -> NAD + 8-methyl-decanoyl-ACP | cytosol | 1.3.1.0 | - | -
rxn05371_c0: 8-methyl-decanoyl-ACP:malonyl-[acyl-carrier-protein] C-acyltransferase (decarboxylating) | Malonyl-acyl-carrierprotein- + 8-methyl-decanoyl-ACP -> CO2 + ACP + 10-methyl-3-oxo-dodecanoyl-ACP | cytosol | 2.3.1.0 | - | -
rxn05372_c0: 10-methyl-3-oxo-dodecanoyl-ACP:NADP+ oxidoreductase | NADPH + H+ + 10-methyl-3-oxo-dodecanoyl-ACP -> NADP + 10-methyl-3-hydroxy-dodecanoyl-ACP | cytosol | 1.1.1.0 | - | -
rxn05373_c0: 10-methyl-3-hydroxy-dodecanoyl-ACP hydro-lyase | 10-methyl-3-hydroxy-dodecanoyl-ACP -> H2O + 10-methyl-trans-dodec-2-enoyl-ACP | cytosol | 4.2.1.0 | - | -
rxn05436_c0: 10-methyl-trans-dodec-2-enoyl-ACP:NAD+ oxidoreductase (A-specific) | NADH + H+ + 10-methyl-trans-dodec-2-enoyl-ACP -> NAD + 10-methyl-dodecanoyl-ACP | cytosol | 1.3.1.0 | - | -
rxn05375_c0: 10-methyl-dodecanoyl-ACP:malonyl-[acyl-carrier-protein] C-acyltransferase (decarboxylating) | Malonyl-acyl-carrierprotein- + 10-methyl-dodecanoyl-ACP -> CO2 + ACP + 12-methyl-3-oxo-tetra-decanoyl-ACP | cytosol | 2.3.1.0 | - | -
rxn05376_c0: 12-methyl-3-oxo-tetra-decanoyl-ACP:NADP+ oxidoreductase | NADPH + H+ + 12-methyl-3-oxo-tetra-decanoyl-ACP -> NADP + 12-methyl-3-hydroxy-tetra-decanoyl-ACP | cytosol | 1.1.1.0 | - | -
rxn05377_c0: 12-methyl-3-hydroxy-tetra-decanoyl-ACP hydro-lyase | 12-methyl-3-hydroxy-tetra-decanoyl-ACP -> H2O + 12-methyl-trans-tetra-dec-2-enoyl-ACP | cytosol | 4.2.1.0 | - | -
rxn05437_c0: 12-methyl-trans-tetra-dec-2-enoyl-ACP:NAD+ oxidoreductase (A-specific) | NADH + H+ + 12-methyl-trans-tetra-dec-2-enoyl-ACP -> NAD + 12-methyl-tetra-decanoyl-ACP | cytosol | 1.3.1.0 | - | -
rxn05385_c0: 5-methyl-3-oxo-hexanoyl-ACP:NADP+ oxidoreductase | NADPH + H+ + 5-methyl-3-oxo-hexanoyl-ACP -> NADP + 5-methyl-3-hydroxy-hexanoyl-ACP | cytosol | 1.1.1.0 | - | -
rxn05386_c0: 5-methyl-3-hydroxy-hexanoyl-ACP hydro-lyase | 5-methyl-3-hydroxy-hexanoyl-ACP -> H2O + 5-methyl-trans-hex-2-enoyl-ACP | cytosol | 4.2.1.0 | - | -
rxn05387_c0: 5-methyl-trans-hex-2-enoyl-ACP:NADP+ oxidoreductase (A-specific) | NADPH + H+ + 5-methyl-trans-hex-2-enoyl-ACP -> NADP + 5-methyl-hexanoyl-ACP | cytosol | 1.3.1.0 | - | -
rxn05388_c0: 5-methyl-hexanoyl-ACP:malonyl-[acyl-carrier-protein] C-acyltransferase (decarboxylating) | Malonyl-acyl-carrierprotein- + 5-methyl-hexanoyl-ACP -> CO2 + ACP + 7-methyl-3-oxo-octanoyl-ACP | cytosol | 2.3.1.0 | - | -
rxn05389_c0: 7-methyl-3-oxo-octanoyl-ACP:NADP+ oxidoreductase | NADPH + H+ + 7-methyl-3-oxo-octanoyl-ACP -> NADP + 7-methyl-3-hydroxy-octanoyl-ACP | cytosol | 1.1.1.0 | - | -
rxn05390_c0: 7-methyl-3-hydroxy-octanoyl-ACP hydro-lyase | 7-methyl-3-hydroxy-octanoyl-ACP -> H2O + 7-methyl-trans-oct-2-enoyl-ACP | cytosol | 4.2.1.0 | - | -
rxn05391_c0: 7-methyl-trans-oct-2-enoyl-ACP:NADP+ oxidoreductase (A-specific) | NADPH + H+ + 7-methyl-trans-oct-2-enoyl-ACP -> NADP + 7-methyl-octanoyl-ACP | cytosol | 1.3.1.0 | - | -
rxn05392_c0: 7-methyl-octanoyl-ACP:malonyl-[acyl-carrier-protein] C-acyltransferase (decarboxylating) | Malonyl-acyl-carrierprotein- + 7-methyl-octanoyl-ACP -> CO2 + ACP + 9-methyl-3-oxo-decanoyl-ACP | cytosol | 2.3.1.0 | - | -
rxn05393_c0: 9-methyl-3-oxo-decanoyl-ACP:NADP+ oxidoreductase | NADPH + H+ + 9-methyl-3-oxo-decanoyl-ACP -> NADP + 9-methyl-3-hydroxy-decanoyl-ACP | cytosol | 1.1.1.0 | - | -
rxn05394_c0: 9-methyl-3-hydroxy-decanoyl-ACP hydro-lyase | 9-methyl-3-hydroxy-decanoyl-ACP -> H2O + 9-methyl-trans-dec-2-enoyl-ACP | cytosol | 4.2.1.0 | - | -
rxn05441_c0: 9-methyl-trans-dec-2-enoyl-ACP:NAD+ oxidoreductase (A-specific) | NADH + H+ + 9-methyl-trans-dec-2-enoyl-ACP -> NAD + 9-methyl-decanoyl-ACP | cytosol | 1.3.1.0 | - | -
rxn05396_c0: 9-methyl-decanoyl-ACP:malonyl-[acyl-carrier-protein] C-acyltransferase (decarboxylating) | Malonyl-acyl-carrierprotein- + 9-methyl-decanoyl-ACP -> CO2 + ACP + 11-methyl-3-oxo-dodecanoyl-ACP | cytosol | 2.3.1.0 | - | -
rxn05397_c0: 11-methyl-3-oxo-dodecanoyl-ACP:NADP+ oxidoreductase | NADPH + H+ + 11-methyl-3-oxo-dodecanoyl-ACP -> NADP + 11-methyl-3-hydroxy-dodecanoyl-ACP | cytosol | 1.1.1.0 | - | -
rxn05398_c0: 11-methyl-3-hydroxy-dodecanoyl-ACP hydro-lyase | 11-methyl-3-hydroxy-dodecanoyl-ACP -> H2O + 11-methyl-trans-dodec-2-enoyl-ACP | cytosol | 4.2.1.0 | - | -
rxn05399_c0: 11-methyl-trans-dodec-2-enoyl-ACP:NADP+ oxidoreductase (A-specific) | NADPH + H+ + 11-methyl-trans-dodec-2-enoyl-ACP -> NADP + 11-methyl-dodecanoyl-ACP | cytosol | 1.3.1.0 | - | -
rxn05400_c0: 11-methyl-dodecanoyl-ACP:malonyl-[acyl-carrier-protein] C-acyltransferase (decarboxylating) | Malonyl-acyl-carrierprotein- + 11-methyl-dodecanoyl-ACP -> CO2 + ACP + 13-methyl-3-oxo-tetra-decanoyl-ACP | cytosol | 2.3.1.0 | - | -
rxn05401_c0: 13-methyl-3-oxo-tetra-decanoyl-ACP:NADP+ oxidoreductase | NADPH + H+ + 13-methyl-3-oxo-tetra-decanoyl-ACP -> NADP + 13-methyl-3-hydroxy-tetra-decanoyl-ACP | cytosol | 1.1.1.0 | - | -
rxn05402_c0: 13-methyl-3-hydroxy-tetra-decanoyl-ACP hydro-lyase | 13-methyl-3-hydroxy-tetra-decanoyl-ACP -> H2O + 13-methyl-trans-tetra-dec-2-enoyl-ACP | cytosol | 4.2.1.0 | - | -
rxn05443_c0: 13-methyl-trans-tetra-dec-2-enoyl-ACP:NAD+ oxidoreductase (A-specific) | NADH + H+ + 13-methyl-trans-tetra-dec-2-enoyl-ACP -> NAD + 13-methyl-tetra-decanoyl-ACP | cytosol | 1.3.1.0 | - | -
rxn05404_c0: 13-methyl-tetra-decanoyl-ACP:malonyl-[acyl-carrier-protein] C-acyltransferase (decarboxylating) | Malonyl-acyl-carrierprotein- + 13-methyl-tetra-decanoyl-ACP -> CO2 + ACP + 15-methyl-3-oxo-hexa-decanoyl-ACP | cytosol | 2.3.1.0 | - | -
rxn05405_c0: 15-methyl-3-oxo-hexa-decanoyl-ACP:NADP+ oxidoreductase | NADPH + H+ + 15-methyl-3-oxo-hexa-decanoyl-ACP -> NADP + 15-methyl-3-hydroxy-hexa-decanoyl-ACP | cytosol | 1.1.1.0 | - | -
rxn05406_c0: 15-methyl-3-hydroxy-hexa-decanoyl-ACP hydro-lyase | 15-methyl-3-hydroxy-hexa-decanoyl-ACP -> H2O + 15-methyl-trans-hexa-dec-2-enoyl-ACP | cytosol | 4.2.1.0 | - | -
rxn05407_c0: 15-methyl-trans-hexa-dec-2-enoyl-ACP:NADP+ oxidoreductase (A-specific) | NADPH + H+ + 15-methyl-trans-hexa-dec-2-enoyl-ACP -> NADP + 15-methyl-hexa-decanoyl-ACP | cytosol | 1.3.1.0 | - | -
rxn05454_c0: 15-methyl-hexa-decanoyl-ACP:[acyl-carrier-protein] transferase | CoA + 2 H+ + 15-methyl-hexa-decanoyl-ACP -> fa11coa + ACP | cytosol | 2.3.1.0 | - | -
rxn05380_c0: 14-methyl-3-oxo-hexa-decanoyl-ACP:NADP+ oxidoreductase | NADPH + H+ + 14-methyl-3-oxo-hexa-decanoyl-ACP -> NADP + 14-methyl-3-hydroxy-hexa-decanoyl-ACP | cytosol | 1.1.1.0 | - | -
rxn05381_c0: 14-methyl-3-hydroxy-hexa-decanoyl-ACP hydro-lyase | 14-methyl-3-hydroxy-hexa-decanoyl-ACP -> H2O + 14-methyl-trans-hexa-dec-2-enoyl-ACP | cytosol | 4.2.1.0 | - | -
rxn05382_c0: 14-methyl-trans-hexa-dec-2-enoyl-ACP:NADP+ oxidoreductase (A-specific) | NADPH + H+ + 14-methyl-trans-hexa-dec-2-enoyl-ACP -> NADP + 14-methyl-hexa-decanoyl-ACP | cytosol | 1.3.1.0 | - | -
rxn05452_c0: 14-methyl-hexa-decanoyl-ACP:[acyl-carrier-protein] transferase | CoA + 2 H+ + 14-methyl-hexa-decanoyl-ACP -> fa12coa + ACP | cytosol | 2.3.1.0 | - | -

Genes: MMARC7_RS08165, MMARC7_RS03680, MMARC7_RS04490, MMARC7_RS00300, MMARC7_RS01025, MMARC7_RS02695, MMARC7_RS03880, MMARC7_RS03260, MMARC7_RS08315, MMARC7_RS07240, MMARC7_RS01085, MMARC7_RS02120, MMARC7_RS04455, MMARC7_RS03500, MMARC7_RS02280, MMARC7_RS04965, MMARC7_RS07235, MMARC7_RS03035, MMARC7_RS08410, MMARC7_RS03725, MMARC7_RS03815, MMARC7_RS03790, MMARC7_RS03800, MMARC7_RS03805, MMARC7_RS03810, MMARC7_RS03795, MMARC7_RS06640, MMARC7_RS06150, MMARC7_RS06840, MMARC7_RS03930, MMARC7_RS08215, MMARC7_RS06545, MMARC7_RS01275, MMARC7_RS04390, MMARC7_RS07305, MMARC7_RS08850, MMARC7_RS03840, MMARC7_RS01350, MMARC7_RS07215, MMARC7_RS04380, MMARC7_RS02530, MMARC7_RS03655, MMARC7_RS03760, MMARC7_RS01585, MMARC7_RS04265, MMARC7_RS00975, MMARC7_RS06855, MMARC7_RS08260, MMARC7_RS01645, MMARC7_RS03255, MMARC7_RS05645, MMARC7_RS08630, MMARC7_RS06295, MMARC7_RS02740, MMARC7_RS02945, MMARC7_RS08600, MMARC7_RS08605, MMARC7_RS02490, MMARC7_RS02500, MMARC7_RS02495, MMARC7_RS07890, MMARC7_RS07895, MMARC7_RS02360, MMARC7_RS04600